Phenylalanine metabolism - Andrographis paniculata
KEGG pathway apan00360
Organism: Andrographis paniculata (Eukaryotes > Plants > Eudicots > Acanthus family)
Genes are placed on KEGG's reference pathway by orthology. The organism may not use every step.
Class: Metabolism > Amino acid metabolism

## Reactions
  5-Carboxy-2-pentenoyl-CoA => (3S)-3-Hydroxyadipyl-CoA. 5-Carboxy-2-pentenoyl-CoA + H2O <=> (3S)-3-Hydroxyadipyl-CoA (R06942, EC 4.2.1.17). Catalysed by enoyl-CoA hydratase: 127249103.
  (3S)-3-Hydroxyadipyl-CoA => 3-Oxoadipyl-CoA. (3S)-3-Hydroxyadipyl-CoA + NAD+ <=> 3-Oxoadipyl-CoA + NADH + H+ (R06941, EC 1.1.1.157). Catalysed by 3-hydroxybutyryl-CoA dehydrogenase: 127249859.
  Phenyllactate <=> Phenylpyruvate. Phenyllactate + NAD+ <=> Phenylpyruvate + NADH + H+ (R01370, EC 1.1.1.237). Catalysed by hydroxyphenylpyruvate reductase: 127254183.
  Phenylpyruvate <=> L-Phenylalanine. L-Phenylalanine + 2-Oxoglutarate <=> Phenylpyruvate + L-Glutamate (R00694, EC 2.6.1.1, 2.6.1.5, 2.6.1.9). Catalysed by aspartate aminotransferase, chloroplastic: 127255933; tyrosine aminotransferase: 127247807, 127248078, 127266152, 127266153; histidinol-phosphate aminotransferase: 127244248, 127263670; aspartate aminotransferase, cytoplasmic: 127243477, 127263757; aspartate aminotransferase, mitochondrial: 127254163; bifunctional aspartate aminotransferase and glutamate/aspartate-prephenate aminotransferase: 127258587.
  Phenylpyruvate => 2-Hydroxyphenylacetate. Phenylpyruvate + Oxygen <=> 2-Hydroxyphenylacetate + CO2 (R01372, EC 1.13.11.27). Catalysed by 4-hydroxyphenylpyruvate dioxygenase: 127266002.
  Phenylpyruvate <=> 2-Hydroxy-3-phenylpropenoate (R01378, EC 5.3.2.1). Catalysed by phenylpyruvate tautomerase: 127251167, 127264970.
  2-Phenylacetamide => Phenylacetic acid. 2-Phenylacetamide + H2O <=> Phenylacetic acid + Ammonia (R02540, EC 3.5.1.4). Catalysed by amidase: 127244948, 127253297, 127261947.
  L-Phenylalanine => trans-Cinnamate. L-Phenylalanine <=> trans-Cinnamate + Ammonia (R00697, EC 4.3.1.24). Catalysed by phenylalanine ammonia-lyase: 127250896, 127251261, 127252199.
  L-Phenylalanine => Phenethylamine. L-Phenylalanine <=> Phenethylamine + CO2 (R00699, EC 4.1.1.28, 4.1.1.53). Catalysed by aromatic-L-amino-acid/L-tryptophan decarboxylase: 127247165, 127249458, 127259200; phenylalanine decarboxylase: 127260472.
  Phenethylamine <=> Phenylacetaldehyde. Phenethylamine + Oxygen + H2O <=> Phenylacetaldehyde + Ammonia + Hydrogen peroxide (R02613, EC 1.4.3.21). Catalysed by primary-amine oxidase: 127240372, 127240374, 127246084, 127246532, 127248627, 127249271, 127251223, 127255227.
  Phenyllactate <=> Phenylpyruvate. Phenyllactate + NADP+ <=> Phenylpyruvate + NADPH + H+ (R01371, EC 1.1.1.237). Catalysed by hydroxyphenylpyruvate reductase: 127254183.
